L-threonine degradation via oxydo-reductase pathway in Albidovulum denitrificans

Class: Amino-acid degradation. Proteins placed by automatic annotation (unreviewed entries).

Sub-pathway: glycine from L-threonine
Step 2 of 2: glycine C-acetyltransferase (EC 2.3.1.29). Genes: kbl (LX70_02073, A0A2S8S8U0)
  glycine + acetyl-CoA = (2S)-2-amino-3-oxobutanoate + CoA [RHEA:20736]
